Murein Biosynthesis in Geobacter sulfurreducens PCA
Subsystem of EMBL GEMs Geobacter sulfurreducens PCA, a genome-scale metabolic model of Geobacter sulfurreducens PCA. It holds 9 reactions and 6 genes.
The model file names no subsystems; reactions are grouped by the subsystem or pathway that their identifiers have in BiGG, VMH, KEGG or MetaCyc, so a group may be only a fragment of its pathway.

- H2O + Two linked disacharide pentapeptide and tripeptide murein units (uncrosslinked, middle of chain) => D-Alanine + Two linked disacharide tetrapeptide and tripeptide murein units (uncrosslinked, middle of chain) in the periplasm. Murein D,D-carboxypeptidase (murein5p3p) (periplasm) (EC 3.4.16.4), no gene assigned.
- 2 Undecaprenyl-diphospho-N-acetylmuramoyl-(N-acetylglucosamine)-L-ala-D-glu-meso-2,6-diaminopimeloyl-D-ala-D-ala [cytosol] => 2 H+ [cytosol] + 2 Undecaprenyl diphosphate [cytosol] + Two linked disacharide pentapeptide murein units (uncrosslinked, middle of chain) [periplasm]. Murein polymerizing transglycosylase, encoded by NP_952612.1 or NP_954116.1 or NP_954174.2.
- Two linked disacharide pentapeptide murein units (uncrosslinked, middle of chain) => D-Alanine + Two disacharide linked murein units, pentapeptide crosslinked tetrapeptide (A2pm->D-ala) (middle of chain) in the periplasm. Murein crosslinking transpeptidase 1A:(A2pm->D-ala) (periplasm), encoded by NP_953128.1 or NP_953504.4.
- H2O + Two disacharide linked murein units, pentapeptide crosslinked tetrapeptide (A2pm->D-ala) (middle of chain) => D-Alanine + Two disacharide linked murein units, tetrapeptide corsslinked tetrapeptide (A2pm->D-ala) (middle of chain) in the periplasm. Murein D,D-carboxypeptidase (murein5px4p) (periplasm) (EC 3.4.16.4), no gene assigned.
- Two linked disacharide pentapeptide murein units (uncrosslinked, middle of chain) => D-Alanyl-D-alanine + Two disacharide linked murein units, pentapeptide corsslinked tripeptide (A2pm->A2pm) (middle of chain) in the periplasm. Murein crosslinking transpeptidase 1B:(A2pm->A2pm) (periplasm), encoded by NP_953128.1 or NP_953504.4.
- H2O + Two disacharide linked murein units, pentapeptide corsslinked tripeptide (A2pm->A2pm) (middle of chain) => D-Alanyl-D-alanine + Two disacharide linked murein units, tripeptide crosslinked tripeptide (A2pm->A2pm) (middle of chain) in the periplasm. Murein L,D-carboxypeptidase (murein5px3p) (periplasm) (EC 3.4.17.13), no gene assigned.
- Undecaprenyl-diphospho-N-acetylmuramoyl-(N-acetylglucosamine)-L-ala-D-glu-meso-2,6-diaminopimeloyl-D-ala-D-ala [cytosol] + Two linked disacharide pentapeptide murein units (uncrosslinked, middle of chain) [periplasm] => H+ [cytosol] + Undecaprenyl diphosphate [cytosol] + Three linked disacharide pentapeptide murein units (uncrosslinked, middle of chain) [periplasm]. Murein polymerizing transglycosylase 2 (three linked units), encoded by NP_951178.2.
- Three linked disacharide pentapeptide murein units (uncrosslinked, middle of chain) => 2 D-Alanine + Three disacharide linked murein units (pentapeptide crosslinked tetrapeptide (A2pm->D-ala) tetrapeptide corsslinked tetrapeptide (A2pm->D-ala)) (middle of chain) in the periplasm. Murein crosslinking transpeptidase 1A:(A2pm->D-ala) (periplasm), encoded by NP_953128.1 or NP_953504.4.
- H2O + Three disacharide linked murein units (pentapeptide crosslinked tetrapeptide (A2pm->D-ala) tetrapeptide corsslinked tetrapeptide (A2pm->D-ala)) (middle of chain) => D-Alanine + Three disacharide linked murein units (tetrapeptide crosslinked tetrapeptide (A2pm->D-ala) & tetrapeptide corsslinked tetrapeptide (A2pm->D-ala)) (middle of chain) in the periplasm. Murein D,D-carboxypeptidase (murein5px4px4p) (periplasm) (EC 3.4.16.4), no gene assigned.

Genes: NP_953128.1, NP_953504.4, NP_952612.1, NP_954116.1, NP_954174.2, NP_951178.2